A/V-type ATP synthase in Candidatus Nitrosocosmicus oleophilus MY3

Genome GCF_000802205.1 (Nitrososphaerota); 7 of 8 orthologous groups present.

- NtpA, Archaeal/vacuolar-type H+-ATPase catalytic subunit A/Vma1 (COG1155; EC 7.1.2.2): NMY3_RS12130 (WP_196816110.1, 588 aa)
  ATP + H2O + 4 H(+)(in) = ADP + phosphate + 5 H(+)(out)
- NtpB, Archaeal/vacuolar-type H+-ATPase subunit B/Vma2 (COG1156; EC 7.1.2.2): NMY3_RS12125 (WP_196816109.1, 469 aa)
  ATP + H2O + 4 H(+)(in) = ADP + phosphate + 5 H(+)(out)
- NtpI, Archaeal/vacuolar-type H+-ATPase subunit I/STV1 (COG1269; EC 7.1.2.2): NMY3_RS12110 (WP_196816106.1, 673 aa)
  ATP + H2O + 4 H(+)(in) = ADP + phosphate + 5 H(+)(out)
- NtpE, Archaeal/vacuolar-type H+-ATPase subunit E/Vma4 (COG1390; EC 7.1.2.2): NMY3_RS12145 (WP_196816113.1, 186 aa)
  ATP + H2O + 4 H(+)(in) = ADP + phosphate + 5 H(+)(out)
- NtpD, Archaeal/vacuolar-type H+-ATPase subunit D/Vma8 (COG1394; EC 7.1.2.2): NMY3_RS12120 (WP_196816108.1, 221 aa)
  ATP + H2O + 4 H(+)(in) = ADP + phosphate + 5 H(+)(out)
- NtpF, Archaeal/vacuolar-type H+-ATPase subunit F/Vma7 (COG1436; EC 7.1.2.2): NMY3_RS12135 (WP_196816111.1, 114 aa)
  ATP + H2O + 4 H(+)(in) = ADP + phosphate + 5 H(+)(out)
- NtpC, Archaeal/vacuolar-type H+-ATPase subunit C/Vma6 (COG1527; EC 7.1.2.2): NMY3_RS12140 (WP_196816112.1, 355 aa)
  ATP + H2O + 4 H(+)(in) = ADP + phosphate + 5 H(+)(out)
Not found in this genome: NtpH (COG2811)
